Regulon: KN544304.1_FG001 targets
Species: Oryza longistaminata
Database: PlantRegMap
Method: promoter motif matches that lie in conserved elements or pass the FunTFBS conservation filter

Targets with a functional binding site (FunTFBS) (10):
KN538690.1_FG082, KN538742.1_FG004, KN538972.1_FG008, KN538997.1_FG006, KN539241.1_FG012, KN539277.1_FG014, KN539332.1_FG001, KN539374.1_FG002, KN539936.1_FG008, KN540126.1_FG001

Targets with a motif in a conserved element (59):
KN539764.1_FG007 KN538817.1_FG012 KN538869.1_FG030 KN540158.1_FG002 KN539929.1_FG004 KN539559.1_FG006 KN538875.1_FG029 KN538766.1_FG011 KN538775.1_FG045 KN538703.1_FG095 KN538922.1_FG017 KN540214.1_FG002 KN539718.1_FG001 KN539877.1_FG003 KN542971.1_FG001 KN538706.1_FG003 KN539294.1_FG011 KN539331.1_FG009 KN542748.1_FG001 KN540149.1_FG006 KN538896.1_FG020 KN539393.1_FG002 KN538875.1_FG005 KN538762.1_FG050 KN539706.1_FG003
KN538756.1_FG068 KN539120.1_FG005 KN539549.1_FG005 KN540151.1_FG001 KN539762.1_FG001 KN539005.1_FG013 KN539567.1_FG002 KN539080.1_FG008 KN538842.1_FG015 KN539003.1_FG024 KN539440.1_FG002 KN539557.1_FG003 KN540193.1_FG005 KN539099.1_FG012 KN538725.1_FG006 KN539049.1_FG014 KN538983.1_FG004 KN538922.1_FG001 KN539208.1_FG002 KN539546.1_FG007 KN540903.1_FG002 KN539286.1_FG010 KN540841.1_FG001 KN539974.1_FG009 KN539759.1_FG002
KN539768.1_FG003 KN539204.1_FG002 KN538817.1_FG014 KN542194.1_FG002 KN542009.1_FG001 KN538766.1_FG017 KN538697.1_FG076 KN539033.1_FG003 KN539209.1_FG006
